# Protein export - Rickettsia montanensis
KEGG pathway rmo03060
Organism: Rickettsia montanensis (Prokaryotes > Bacteria > Alphaproteobacteria > Rickettsia)
Genes are placed on KEGG's reference pathway by orthology. The organism may not use every step.
Class: Genetic Information Processing > Folding, sorting and degradation

## Genes
secY (MCI_02140): preprotein translocase subunit SecY [K03076]
secE (MCI_05080): preprotein translocase subunit SecE [K03073]
secG (MCI_04755): preprotein translocase subunit SecG [K03075]
secD (MCI_01680): preprotein translocase subunit SecD [K03072]
secF (MCI_04970): preprotein translocase subunit SecF [K03074]
yajC (MCI_01675): preprotein translocase subunit YajC [K03210]
MCI_04555: membrane protein insertase [K03217]
MCI_01600: preprotein translocase subunit SecA [K03070; EC 7.4.2.8]
MCI_04705: preprotein translocase subunit SecB [K03071]
MCI_05290: signal recognition particle protein [K03106; EC 3.6.5.4]
MCI_03245: signal recognition particle-docking protein FtsY [K03110]
tatA (MCI_03040): twin arginine translocase protein [K03116]
MCI_03315: Sec-independent protein translocase protein TatC [K03118]
MCI_04980: signal peptidase I [K03100; EC 3.4.21.89]
lspA (MCI_07005): lipoprotein signal peptidase [K03101; EC 3.4.23.36]
